Organism: Salvia bowleyana
Source: MapMan bin assignment (PLAZA 5.0)

Lactoyl-glutathione lyase (3):
SalBow3G2012, SalBow6G3059, SalBow8G5129

Hydroxy-acyl-glutathione hydrolase (2):
SalBow3G0044, SalBow2G0541

Glutathione-independent glyoxalase (1):
SalBow5G2515

D-lactate dehydrogenase (1):
SalBow1G1939

MapMan bin: Cellular respiration > glycolysis > methylglyoxal degradation
Identifier: 2.1.2
Parent bin: Cellular respiration > glycolysis
Child terms with annotated genes: Cellular respiration > glycolysis > methylglyoxal degradation > lactoyl-glutathione lyase (GLX1) (3); Cellular respiration > glycolysis > methylglyoxal degradation > hydroxy-acyl-glutathione hydrolase (GLX2) (2); Cellular respiration > glycolysis > methylglyoxal degradation > glutathione-independent glyoxalase (GLY-III) (1); Cellular respiration > glycolysis > methylglyoxal degradation > D-lactate dehydrogenase (1)
